Organism: Oryza sativa ssp. japonica
Source: MapMan bin assignment (PLAZA 5.0)

CCB maturation system (4):
LOC4324472, LOC4337227, LOC4349151, LOC4350622

CCS maturation system (3):
- LOC4334251 (cytochrome c biogenesis protein CCS1, chloroplastic-like)
- LOC4349738 (cytochrome c-type biogenesis ccda-like chloroplastic protein 1)
- LOC9266150 (cytochrome c-type biogenesis ccda-like chloroplastic protein 2)

Factor (1):
LOC4326517

Factor (1):
- LOC4333109 (uncharacterized LOC4333109)

Factor (1):
LOC4334234

Factor (1):
- LOC4327543 (uncharacterized LOC4327543)

MapMan bin: Photosynthesis > photophosphorylation > cytochrome b6/f complex > assembly
Identifier: 1.1.2.9
Parent bin: Photosynthesis > photophosphorylation > cytochrome b6/f complex
Child terms with annotated genes: Photosynthesis > photophosphorylation > cytochrome b6/f complex > assembly > CCB cytochrome b6 maturation system (system IV) (4); Photosynthesis > photophosphorylation > cytochrome b6/f complex > assembly > CCS cytochrome f/c6 maturation system (system II) (3); Photosynthesis > photophosphorylation > cytochrome b6/f complex > assembly > assembly factor (HCF153) (1); Photosynthesis > photophosphorylation > cytochrome b6/f complex > assembly > assembly factor (HCF222) (1); Photosynthesis > photophosphorylation > cytochrome b6/f complex > assembly > assembly factor (HCF164) (1); Photosynthesis > photophosphorylation > cytochrome b6/f complex > assembly > assembly factor (DAC) (1)
